One subsystem of 1588748.4 (emmamglass/ProbioticsAndWomensHealth), a genome-scale metabolic model of Megasphaera hutchinsoni: 24 reactions and 9 genes.
The model file names no subsystems; reactions are grouped by the subsystem or pathway that their identifiers have in BiGG, VMH, KEGG or MetaCyc, so a group may be only a fragment of its pathway.
Gene identifiers with a prefix, such as meg:DKB62_09000, appear to be sequence matches in KEGG and can belong to other species.

1. Fatty-Acid Synthase, EC 2.3.1.85, 2.3.1.86, 4.2.1.58
   (R)-3-Hydroxyoctanoyl-[acyl-carrier protein] ⇌ (2E)-Octenoyl-[acp] + H2O  (cytosol)
   Genes: meg:DKB62_09000

2. Fatty-Acid Synthase, EC 2.3.1.85, 2.3.1.86, 4.2.1.58
   D-3-Hydroxyhexanoyl-[acp] ⇌ (2E)-Hexenoyl-[acp] + H2O  (cytosol)
   Genes: meg:DKB62_09000

3. Fatty-Acid Synthase, EC 2.3.1.85, 2.3.1.86, 4.2.1.58
   (R)-3-Hydroxydecanoyl-[acyl-carrier protein] ⇌ (2E)-Decenoyl-[acp] + H2O + H+  (cytosol)
   Genes: meg:DKB62_09000

4. Crotonoyl-[Acyl-Carrier-Protein] Hydratase, EC 4.2.1.58
   (R)-3-Hydroxybutanoyl-[acyl-carrier protein] ⇌ But-2-enoyl-[acyl-carrier protein] + H2O  (cytosol)
   Genes: meg:DKB62_09000

5. Fatty-Acid Synthase, EC 2.3.1.85, 2.3.1.86, 4.2.1.58
   D-3-Hydroxydodecanoyl-[acp] ⇌ (2E)-Dodecenoyl-[acp] + H2O  (cytosol)
   Genes: meg:DKB62_09000

6. Fatty-Acid Synthase, EC 2.3.1.85, 2.3.1.86, 4.2.1.59
   HMA ⇌ (2E)-Tetradecenoyl-[acp] + H2O  (cytosol)
   Genes: meg:DKB62_09000

7. Fatty-Acid Synthase, EC 2.3.1.85, 2.3.1.86, 4.2.1.61
   R-3-hydroxypalmitoyl-acyl-carrierprotein- + 2 H+ ⇌ (2E)-Hexadecenoyl-[acp] + H2O  (cytosol)
   Genes: meg:DKB62_09000

8. Acyl-Coenzyme A Ligase, EC 6.2.1.3
   ATP + CoA + Palmitate → PPi + AMP + H+ + Palmitoyl-CoA  (cytosol)
   Genes: chk:D4L85_14395 or bgm:CAL15_20670 or eyy:EGYY_03190 or med:MELS_0349

9. (3R)-3-Hydroxypalmitoyl-[acyl-carrier-protein]:NADP+ oxidoreductase, EC 1.1.1.100, 2.3.1.85, 2.3.1.86
   NADP + 2 H+ + R-3-hydroxypalmitoyl-acyl-carrierprotein- ⇌ 3-oxohexadecanoyl-acp + NADPH  (cytosol)
   Genes: meg:DKB62_09120 or kyr:CVV65_08510

10. 3-oxoacyl-[acyl-carrier-protein] synthase, EC 2.3.1.179, 2.3.1.180, 2.3.1.41
   Myristoyl-ACP + Malonyl-acyl-carrierprotein- ⇌ CO2 + 3-oxohexadecanoyl-acp + ACP  (cytosol)
   Genes: med:MELS_0067

11. 3-oxo-hexanoyl-[acyl-carrier protein] synthase, EC 2.3.1.179, 2.3.1.180, 2.3.1.41
   Butyryl-ACP + Malonyl-acyl-carrierprotein- ⇌ CO2 + 3-Oxohexanoyl-[acp] + ACP  (cytosol)
   Genes: med:MELS_0067

12. 3-Hydroxyhexanoyl-[Acyl-Carrier Protein] Reductase, EC 1.1.1.100, 2.3.1.85, 2.3.1.86
   NADP + D-3-Hydroxyhexanoyl-[acp] ⇌ 3-Oxohexanoyl-[acp] + NADPH  (cytosol)
   Genes: meg:DKB62_09120 or kyr:CVV65_08510

13. 3-oxo-decanoyl-[acyl-carrier protein] synthase, EC 2.3.1.179, 2.3.1.180, 2.3.1.41
   Octanoyl-ACP + Malonyl-acyl-carrierprotein- ⇌ CO2 + 3-oxodecanoyl-acp + ACP  (cytosol)
   Genes: med:MELS_0067

14. (3R)-3-Hydroxydecanoyl-[acyl-carrier-protein]:NADP+ oxidoreductase, EC 1.1.1.100, 2.3.1.85, 2.3.1.86
   NADP + (R)-3-Hydroxydecanoyl-[acyl-carrier protein] ⇌ 3-oxodecanoyl-acp + NADPH + H+  (cytosol)
   Genes: meg:DKB62_09120 or kyr:CVV65_08510

15. Beta-Ketoacyl-Acp Synthetase, EC 2.3.1.179, 2.3.1.180, 2.3.1.41
   Dodecanoyl-ACP + Malonyl-acyl-carrierprotein- ⇌ CO2 + 3-oxotetradecanoyl-acp + ACP  (cytosol)
   Genes: med:MELS_0067

16. 3-Oxo-Meristoyl-[Acyl-Carrier Protein] Reductase, EC 1.1.1.100, 2.3.1.85, 2.3.1.86
   NADP + HMA ⇌ 3-oxotetradecanoyl-acp + NADPH  (cytosol)
   Genes: meg:DKB62_09120 or kyr:CVV65_08510

17. 3-oxo-octanoyl-[acyl-carrier protein] synthase, EC 2.3.1.179, 2.3.1.180, 2.3.1.41
   Hexanoyl-ACP + H+ + Malonyl-acyl-carrierprotein- ⇌ CO2 + 3-oxooctanoyl-acp + ACP  (cytosol)
   Genes: med:MELS_0067

18. (3R)-3-Hydroxyoctanoyl-[acyl-carrier-protein]:NADP+ oxidoreductase, EC 1.1.1.100, 2.3.1.85, 2.3.1.86
   NADP + (R)-3-Hydroxyoctanoyl-[acyl-carrier protein] ⇌ 3-oxooctanoyl-acp + NADPH + H+  (cytosol)
   Genes: meg:DKB62_09120 or kyr:CVV65_08510

19. Acetoacetyl-[Acyl-Carrier Protein] Synthase, EC 2.3.1.179, 2.3.1.180, 2.3.1.41
   Acetyl-ACP + Malonyl-acyl-carrierprotein- ⇌ CO2 + Acetoacetyl-ACP + ACP  (cytosol)
   Genes: med:MELS_0067

20. (3R)-3-Hydroxybutanoyl-[acyl-carrier protein]:NADP+ oxidoreductase, EC 1.1.1.100, 2.3.1.85, 2.3.1.86
   NADP + (R)-3-Hydroxybutanoyl-[acyl-carrier protein] ⇌ Acetoacetyl-ACP + NADPH  (cytosol)
   Genes: meg:DKB62_09120 or kyr:CVV65_08510

21. 3-oxo-dodecanoyl-[acyl-carrier protein] synthase, EC 2.3.1.179, 2.3.1.180, 2.3.1.41
   Decanoyl-ACP + Malonyl-acyl-carrierprotein- ⇌ CO2 + 3-oxododecanoyl-acp + ACP  (cytosol)
   Genes: med:MELS_0067

22. 3-Oxo-Dodecanoyl-[Acyl-Carrier Protein] Reductase, EC 1.1.1.100, 2.3.1.85, 2.3.1.86
   NADP + D-3-Hydroxydodecanoyl-[acp] ⇌ 3-oxododecanoyl-acp + NADPH  (cytosol)
   Genes: meg:DKB62_09120 or kyr:CVV65_08510

23. 3-Oxoacyl-[Acyl-Carrier-Protein] Synthase Homolog, EC 2.3.1.-, 2.3.1.179, 2.3.1.41
   hexadecanoyl-acp + H+ + Malonyl-acyl-carrierprotein- ⇌ 3-Oxostearoyl-[acp] + CO2 + ACP  (cytosol)
   Genes: med:MELS_0067

24. FabD, EC 2.3.1.39, 2.3.1.85, 2.3.1.86
   Malonyl-CoA + H+ + ACP ⇌ CoA + Malonyl-acyl-carrierprotein-  (cytosol)
   Genes: meg:DKB62_09115

Subsystem: Fatty acid biosynthesis